One subsystem of 206043.3 (emmamglass/ProbioticsAndWomensHealth), a genome-scale metabolic model of Actinomyces oricola: 5 reactions and 5 genes.
The model file names no subsystems; reactions are grouped by the subsystem or pathway that their identifiers have in BiGG, VMH, KEGG or MetaCyc, so a group may be only a fragment of its pathway.
Gene identifiers with a prefix, such as actc:CHIBA101_0500, appear to be sequence matches in KEGG and can belong to other species.

1. L-Aspartate 1-Carboxy-Lyase (Beta-Alanine-Forming), EC 4.1.1.11, 4.1.1.15
   L-Aspartate + H+ -> beta-Alanine + CO2  (cytosol)
   Genes: actc:CHIBA101_0500 or avc:NCTC10951_02799

2. Pantoate:Beta-Alanine Ligase (Amp-Forming), EC 6.3.2.1
   Pantoate + ATP + beta-Alanine -> PAN + PPi + AMP + 2 H+  (cytosol)
   Genes: actc:CHIBA101_0499

3. 3-Oxopropanoate:NAD+ oxidoreductase (decarboxylating,, EC 1.2.1.18, 1.2.1.27
   NAD + CoA + 3-Oxopropanoate <-> NADH + CO2 + Acetyl-CoA  (cytosol)
   Genes: soo:FBF35_02920

4. 3-Oxopropanoate:NADP+ oxidoreductase (decarboxylating,, EC 1.2.1.18
   NADP + CoA + 3-Oxopropanoate <-> NADPH + CO2 + Acetyl-CoA  (cytosol)
   Genes: soo:FBF35_02920

5. 3-Hydroxypropionyl-CoA hydro-lyase, EC 4.2.1.116, 4.2.1.17
   3-Hydroxypropanoyl-CoA <-> Acrylyl-CoA + H2O  (cytosol)
   Genes: dex:HWD60_13890

Subsystem: beta-Alanine metabolism